Lipoprotein biosynthesis (diacylglyceryl transfer) in Gracilibacillus halotolerans

Class: Protein modification. Proteins placed by automatic annotation (unreviewed entries).

Member: phosphatidylglycerol--prolipoprotein diacylglyceryl transferase (EC 2.5.1.145). Genes: lgt (GGQ92_002542, A0A841RQT2)
  L-cysteinyl-[prolipoprotein] + a 1,2-diacyl-sn-glycero-3-phospho-(1'-sn-glycerol) = an S-1,2-diacyl-sn-glyceryl-L-cysteinyl-[prolipoprotein] + sn-glycerol 1-phosphate + H(+) [RHEA:56712]
